One subsystem of EMBL GEMs Calderihabitans maritimus KKC1, a genome-scale metabolic model of Calderihabitans maritimus KKC1: 6 reactions and 3 genes.
The model file names no subsystems; reactions are grouped by the subsystem or pathway that their identifiers have in BiGG, VMH, KEGG or MetaCyc, so a group may be only a fragment of its pathway.

1. Lysine oxygenase, EC 1.13.12.2
   L-Lysine + O2 => CO2 + H+ + H2O + 5-Aminopentanamide  (cytosol)

2. APENTAMAH, EC 3.5.1.30
   H2O + 5-Aminopentanamide => 5-Aminopentanoate + Ammonia  (cytosol)
   Genes: WP_088553250.1

3. 5-aminopentanoate:2-oxoglutarate aminotransferase, EC 2.6.1.48
   2-Oxoglutarate + 5-Aminopentanoate <=> L-Glutamate + 5-Oxopentanoate  (cytosol)

4. Glutarate-semialdehyde:NAD+ oxidoreductase, EC 1.2.1.20
   H2O + NAD+ + 5-Oxopentanoate => 2 H+ + NADH + Glutarate  (cytosol)
   Genes: WP_088554356.1

5. Glutaryl-CoA synthetase, EC 6.2.1.6
   ATP + CoA + Glutarate => ADP + Phosphate + Glutaryl-CoA  (cytosol)
   Genes: WP_088555246.1

6. Glutaryl-CoA dehydrogenase (citosol), EC 1.3.99.7
   FAD + H+ + Glutaryl-CoA => Crotonoyl-CoA + CO2 + FADH2  (cytosol)

Subsystem: Lysine metabolism